Beta-alanine biosynthesis in Sclerurus mexicanus

Class: Amino-acid biosynthesis. Proteins placed by automatic annotation (unreviewed entries).

Member: dihydropyrimidine dehydrogenase (NADP(+)) (EC 1.3.1.2). Genes: Dpyd (SCLMEX_R13111, A0A7K8W5K6)
  5,6-dihydrothymine + NADP(+) = thymine + NADPH + H(+) [RHEA:58284]
  5,6-dihydrouracil + NADP(+) = uracil + NADPH + H(+) [RHEA:18093]
